Guanine degradation in Aidingimonas halophila

Class: Purine metabolism. Proteins placed by automatic annotation (unreviewed entries).

Sub-pathway: xanthine from guanine
Step 1 of 1: guanine deaminase (EC 3.5.4.3). Genes: SAMN05443545_109111 (A0A1H3GGQ6)
  guanine + H2O + H(+) = xanthine + NH4(+) [RHEA:14665]
